Organism: Oryza sativa Japonica Group
Source: MapMan bin assignment (MapMan store resource 541)

Genes assigned to this bin (1):
- LOC4330363 (dolichyl pyrophosphate Glc1Man9GlcNAc2 alpha-1,3-glucosyltransferase)

MapMan bin: Protein modification > glycosylation > N-linked glycosylation > dolichol-phosphate-linked oligosaccharide precursor assembly > alpha-1,3-glucosyltransferase (ALG8)
Identifier: 18.1.1.4.10
Parent bin: Protein modification > glycosylation > N-linked glycosylation > dolichol-phosphate-linked oligosaccharide precursor assembly
